# Lipoic acid metabolism - Sporomusa intestinalis JCM 13218
KEGG pathway sspr00785
Organism: Sporomusa intestinalis JCM 13218
Derived from the reference map by orthology, which does not show that the pathway is active here.
Only part of this genome's gene assignments is listed here.
Class: Metabolism > Metabolism of cofactors and vitamins

## Reactions
  Enzyme N6-(dihydrolipoyl)lysine <=> Enzyme N6-(lipoyl)lysine. Enzyme N6-(dihydrolipoyl)lysine + NAD+ <=> Enzyme N6-(lipoyl)lysine + NADH + H+ (R07618, EC 1.8.1.4). Catalysed by dihydrolipoyl dehydrogenase: lpdA_1 (JCM13218_10730).
  Dihydrolipoylprotein <=> Lipoylprotein. Dihydrolipoylprotein + NAD+ <=> Lipoylprotein + NADH + H+ (R03815, EC 1.8.1.4). Catalysed by dihydrolipoyl dehydrogenase: lpdA_1.
